A KEGG organism pathway
Organism: Chamaesiphon minutus (Prokaryotes > Bacteria > Cyanobacteriota > Chamaesiphon)
The steps and any description are KEGG's general ones. This genome's genes are matched to them by orthology.

## Interactions and regulation (reference wiring, genes placed by orthology)
Key: -> activation, -| inhibition, => induced expression, =| repressed expression, --- binding, -+- dissociation, ..> indirect effect, -/- lost interaction, ... state change.
Orthophosphate is linked to Cha6605_5362 [phoR] (relation type not given)
Cha6605_5362 [phoR] -> Cha6605_5368 [phoB] (phosphorylation)
Potassium cation -> Cha6605_2200 [kdpD]
Manganese is linked to Cha6605_0511 [manS] (relation type not given)
Cha6605_0511 [manS] -> Cha6605_3151 [manR] (phosphorylation)
Cha6605_3151 [manR] =| Cha6605_0636 [mntC]; Cha6605_0635 [mntA]; Cha6605_0634 [mntB]
Cha6605_3553 [nblS] -> Cha6605_3740 [nblR] (phosphorylation)
Cha6605_0360 [sasA] -> Cha6605_0660 [rpaA] (phosphorylation)
Cha6605_4605 [pilJ] -> Cha6605_3881 [pilG]; Cha6605_4603 [pilH] (phosphorylation)
the complex of Cha6605_4405 [cheA] + Cha6605_4401 [cheW]/Cha6605_4604 [cheW] -> Cha6605_4407 [cheB]/Cha6605_3541 [cheBR]/Cha6605_4414 [cheBR] (phosphorylation)
the complex of Cha6605_5492 [pixI]/Cha6605_3672 [pixI]/Cha6605_4386 [pixI] + Cha6605_4385 [pixJ] group (Cha6605_4385 [pixJ], Cha6605_5493 [pixJ], Cha6605_4891 [pixJ], Cha6605_3673 [pixJ]) + Cha6605_3674 [pixL]/Cha6605_4384 [pixL]/Cha6605_0672 [pixL] -> Cha6605_5490 [pixG] group (Cha6605_5490 [pixG], Cha6605_5562 [pixG], Cha6605_3670 [pixG], Cha6605_0025 [pixG], Cha6605_4388 [pixG]); Cha6605_5491 [pixH] group (Cha6605_5491 [pixH], Cha6605_3671 [pixH], Cha6605_0559 [pixH], Cha6605_4387 [pixH]) (phosphorylation)
Cha6605_2152 [cph1]/Cha6605_1223 [cph1]/Cha6605_3908 [cph1] -> Cha6605_2151 [rcp1]/Cha6605_2153 [rcp1] (phosphorylation)

## Genes
Cha6605_5362: signal transduction histidine kinase [K07636; EC 2.7.13.3]
Cha6605_5368: response regulator with CheY-like receiver domain and winged-helix DNA-binding domain [K07657]
Cha6605_3078: phosphate ABC transporter, phosphate-binding protein [K02040]
Cha6605_2664: phosphate ABC transporter, phosphate-binding protein [K02040]
Cha6605_3997: phosphate binding protein [K02040]
Cha6605_5091: hypothetical protein [K04771; EC 3.4.21.107]
Cha6605_3099: trypsin-like serine protease with C-terminal PDZ domain [K04771; EC 3.4.21.107]
Cha6605_2200: osmosensitive K+ channel His kinase sensor [K07646; EC 2.7.13.3]
Cha6605_2204: K+-transporting ATPase, KdpA [K01546]
Cha6605_2203: K+-transporting ATPase, B subunit [K01547; EC 7.2.2.6]
Cha6605_2201: K+-transporting ATPase, C subunit [K01548]
Cha6605_4856: uncharacterized protein required for cytochrome oxidase assembly [K02259; EC 1.17.99.9]
Cha6605_1957: Major Facilitator Superfamily transporter [K07785]
Cha6605_0511: signal transduction histidine kinase [K11520; EC 2.7.13.3]
Cha6605_3151: response regulator with CheY-like receiver domain and winged-helix DNA-binding domain [K11521]
Cha6605_0636: ABC-type metal ion transport system, periplasmic component/surface adhesin [K11601]
Cha6605_0635: ATPase component of Mn/Zn ABC-type transporter [K11603; EC 7.2.2.5]
Cha6605_0634: ABC-type Mn2+/Zn2+ transport system, permease component [K11602]
Cha6605_3553: PAS domain S-box [K07769; EC 2.7.13.3]
Cha6605_3740: response regulator with CheY-like receiver domain and winged-helix DNA-binding domain [K11332]
Cha6605_0360: histidine kinase,KaiB domain-containing protein,histidine kinase [K08479; EC 2.7.13.3]
Cha6605_0660: response regulator with CheY-like receiver domain and winged-helix DNA-binding domain [K10697]
Cha6605_3811: response regulator with CheY-like receiver domain and winged-helix DNA-binding domain [K11329]
Cha6605_2651: D-alanyl-D-alanine dipeptidase [K08641; EC 3.4.13.22]
Cha6605_3102: D-alanyl-D-alanine carboxypeptidase [K07260; EC 3.4.17.14]
Cha6605_6222: histidine kinase,histidine kinase,GAF domain-containing protein,PAS domain-containing protein [K02491; EC 2.7.13.3]
Cha6605_0948: PAS domain S-box [K02491; EC 2.7.13.3]
Cha6605_4895: malic enzyme [K00027; EC 1.1.1.38]
Cha6605_3200: fatty acid desaturase [K10255; EC 1.14.19.23, 1.14.19.45]
Cha6605_6102: fatty acid desaturase [K10255; EC 1.14.19.23, 1.14.19.45]
Cha6605_4757: fatty acid desaturase [K10255; EC 1.14.19.23, 1.14.19.45]
Cha6605_5385: nitrogen regulatory protein PII [K04751]
Cha6605_5284: glutamine synthetase [K01915; EC 6.3.1.2]
Cha6605_2541: glutamine synthetase, type III [K01915; EC 6.3.1.2]
Cha6605_0354: glutamine synthetase [K01915; EC 6.3.1.2]
Cha6605_2756: prepilin-type N-terminal cleavage/methylation domain-containing protein [K02650]
Cha6605_2757: prepilin-type N-terminal cleavage/methylation domain-containing protein [K02650]
Cha6605_2755: prepilin-type N-terminal cleavage/methylation domain-containing protein [K02650]
Cha6605_3541: PAS domain S-box [K13924; EC 2.1.1.80, 3.1.1.61]
Cha6605_4414: PAS domain S-box [K13924; EC 2.1.1.80, 3.1.1.61]
Cha6605_4401: chemotaxis signal transduction protein [K03408]
Cha6605_4604: chemotaxis signal transduction protein [K03408]
Cha6605_4405: chemotaxis protein histidine kinase-like protein [K03407; EC 2.7.13.3]
Cha6605_4407: chemotaxis response regulator containing a CheY-like receiver domain and a methylesterase domain [K03412; EC 3.1.1.61, 3.5.1.44]
Cha6605_4605: methyl-accepting chemotaxis protein [K02660]
Cha6605_3881: response regulator with CheY-like receiver domain and winged-helix DNA-binding domain [K02657]
Cha6605_4603: response regulator with CheY-like receiver domain and winged-helix DNA-binding domain [K02658]
Cha6605_4385: methyl-accepting chemotaxis protein [K11525]
Cha6605_5493: methyl-accepting chemotaxis protein [K11525]
Cha6605_4891: methyl-accepting chemotaxis protein [K11525]
Cha6605_3673: methyl-accepting chemotaxis protein [K11525]
Cha6605_5492: chemotaxis signal transduction protein [K11524]
Cha6605_3672: chemotaxis signal transduction protein [K11524]
Cha6605_4386: chemotaxis signal transduction protein [K11524]
Cha6605_3674: chemotaxis protein histidine kinase-like protein [K11526]
Cha6605_4384: chemotaxis protein histidine kinase-like protein [K11526]
Cha6605_0672: chemotaxis protein histidine kinase-like protein [K11526]
Cha6605_5490: response regulator with CheY-like receiver domain and winged-helix DNA-binding domain [K11522]
Cha6605_5562: response regulator containing a CheY-like receiver domain and a GGDEF domain [K11522]
Cha6605_3670: response regulator containing a CheY-like receiver domain and a GGDEF domain [K11522]
Cha6605_0025: response regulator containing a CheY-like receiver domain and a GGDEF domain [K11522]
Cha6605_4388: response regulator containing a CheY-like receiver domain and a GGDEF domain [K11522]
Cha6605_5491: response regulator with CheY-like receiver domain and winged-helix DNA-binding domain [K11523]
Cha6605_3671: response regulator with CheY-like receiver domain and winged-helix DNA-binding domain [K11523]
Cha6605_0559: response regulator with CheY-like receiver domain and winged-helix DNA-binding domain [K11523]
Cha6605_4387: response regulator with CheY-like receiver domain and winged-helix DNA-binding domain [K11523]
Cha6605_2152: bacteriophytochrome (light-regulated signal transduction histidine kinase) [K11354; EC 2.7.13.3]
Cha6605_1223: bacteriophytochrome (light-regulated signal transduction histidine kinase) [K11354; EC 2.7.13.3]
Cha6605_3908: bacteriophytochrome (light-regulated signal transduction histidine kinase) [K11354; EC 2.7.13.3]
Cha6605_2151: response regulator with CheY-like receiver domain and winged-helix DNA-binding domain [K11355]
Cha6605_2153: response regulator with CheY-like receiver domain and winged-helix DNA-binding domain [K11355]
Cha6605_2150: signal transduction histidine kinase [K13587; EC 2.7.13.3]
Cha6605_4901: cAMP-binding protein [K10914]
Cha6605_2149: glutaminase [K01425; EC 3.5.1.2]
Cha6605_0250: signal transduction histidine kinase [K11356; EC 2.7.13.3]
Cha6605_4487: cytochrome bd-type quinol oxidase, subunit 1 [K00425; EC 7.1.1.7]
Cha6605_4486: cytochrome d oxidase cyd, subunit II [K00426; EC 7.1.1.7]
Cha6605_2670: periplasmic protein involved in polysaccharide export [K01991]
Cha6605_2976: protein-tyrosine-phosphatase [K25307; EC 3.1.3.48]
Cha6605_3497: UDP-N-acetylglucosamine 2-epimerase [K01791; EC 5.1.3.14]
Cha6605_0890: glycosyl hydrolase family 9 [K01179; EC 3.2.1.4]

This pathway is Two-component system - Chamaesiphon minutus.
KEGG pathway cmp02020
Class: Environmental Information Processing > Signal transduction

Two-component signal transduction systems enable bacteria to sense, respond, and adapt to changes in their environment or in their intracellular state. Each two-component system consists of a sensor protein-histidine kinase (HK) and a response regulator (RR). In the prototypical two-component pathway, the sensor HK phosphorylates its own conserved His residue in response to a signal(s) in the environment. Subsequently, the phosphoryl group of HK is transferred onto a specific Asp residue on the RR. The activated RR can then effect changes in cellular physiology, often by regulating gene expression. Two-component pathways thus often enable cells to sense and respond to stimuli by inducing changes in transcription.
